Putrescine degradation in Platysternon megacephalum

Class: Amine and polyamine degradation. Proteins placed by automatic annotation (unreviewed entries).

Sub-pathway: N-acetylputrescine from putrescine
Step 1 of 1: diamine N-acetyltransferase (EC 2.3.1.57). Genes: DR999_PMT06590 (A0A4D9EVZ2)
  an alkane-alpha,omega-diamine + acetyl-CoA = an N-acetylalkane-alpha,omega-diamine + CoA + H(+) [RHEA:11116]
  spermidine + acetyl-CoA = N(1)-acetylspermidine + CoA + H(+) [RHEA:28150]
  spermine + acetyl-CoA = N(1)-acetylspermine + CoA + H(+) [RHEA:33099]

Not placed at a step:
Other members. Genes: DR999_PMT08119 (A0A4D9ENA5)
